MapMan bin: Protein biosynthesis > ribosome biogenesis > rRNA biosynthesis > ITS1 rRNA removal > pre-rRNA cleavage factor (SLX9)
Species: Lactuca sativa
Database: MapMan bin assignment (PLAZA 5.0)
Identifier: 17.1.1.8.2
Parent bin: Protein biosynthesis > ribosome biogenesis > rRNA biosynthesis > ITS1 rRNA removal

Genes assigned to this bin (1):
- Lsat_1_v5_gn_5_114720
